ADP-L-glycero-beta-D-manno-heptose biosynthesis in Neisseria bacilliformis ATCC BAA-1200

Class: Nucleotide-sugar biosynthesis. Proteins placed by automatic annotation (unreviewed entries).

Sub-pathway: ADP-L-glycero-beta-D-manno-heptose from D-glycero-beta-D-manno-heptose 7-phosphate
Step 4 of 4: ADP-glyceromanno-heptose 6-epimerase (EC 5.1.3.20). Genes: gme (HMPREF9123_1459, F2BCN4)
  ADP-D-glycero-beta-D-manno-heptose = ADP-L-glycero-beta-D-manno-heptose [RHEA:17577]
